KBase model GCF_000186365.1: Fatty Acid Degradation
Organism: Desulfurococcus mucosus DSM 2162
3 reactions and 1 gene.
The model file names no subsystems; reactions are grouped by the subsystem or pathway that their identifiers have in BiGG, VMH, KEGG or MetaCyc, so a group may be only a fragment of its pathway.

- 2 Acetyl-CoA ⇌ CoA + Acetoacetyl-CoA in the cytosol. Acetyl-CoA:acetyl-CoA C-acetyltransferase (EC 2.3.1.9), encoded by DESMU_RS01975. KEGG R00238.
- 6 NADH + 7 Acetyl-CoA + 5 H2O2 + 7 H+ → 6 H2O + 6 NAD + 5 O2 + 6 CoA + Tetradecenoyl-CoA in the cytosol. Fatty acid oxidation (double bond on odd num. carbon), peroxisomal, no gene assigned.
- 8 NADH + 9 Acetyl-CoA + 7 H2O2 + 9 H+ → 8 H2O + 8 NAD + 7 O2 + 8 CoA + Octadecenoyl-CoA in the cytosol. Fatty acid oxidation (double bond on odd num. carbon), peroxisomal, no gene assigned.